Organism: Sanguibacter keddieii DSM 10542. Proteins placed by automatic annotation (unreviewed entries).

Member: D-alanine--D-alanine ligase (EC 6.3.2.4). Genes: ddl (Sked_11160, D1BDJ8), ddl (Sked_37970, D1BGG3)
  2 D-alanine + ATP = D-alanyl-D-alanine + ADP + phosphate + H(+) [RHEA:11224]
Member: UDP-N-acetylmuramate dehydrogenase (EC 1.3.1.98). Genes: murB (Sked_07720, D1BBF9)
  UDP-N-acetyl-alpha-D-muramate + NADP(+) = UDP-N-acetyl-3-O-(1-carboxyvinyl)-alpha-D-glucosamine + NADPH + H(+) [RHEA:12248]
Member: glutamate racemase (EC 5.1.1.3). Genes: murI (Sked_25070, D1BK03)
  L-glutamate = D-glutamate [RHEA:12813]
Member: UDP-N-acetylmuramoyl-L-alanine--D-glutamate ligase (EC 6.3.2.9). Genes: murD (Sked_22820, D1BIM0)
  UDP-N-acetyl-alpha-D-muramoyl-L-alanine + D-glutamate + ATP = UDP-N-acetyl-alpha-D-muramoyl-L-alanyl-D-glutamate + ADP + phosphate + H(+) [RHEA:16429]
Member: UDP-N-acetylglucosamine 1-carboxyvinyltransferase (EC 2.5.1.7). Genes: murA (Sked_11120, D1BDJ4)
  phosphoenolpyruvate + UDP-N-acetyl-alpha-D-glucosamine = UDP-N-acetyl-3-O-(1-carboxyvinyl)-alpha-D-glucosamine + phosphate [RHEA:18681]
Member: UDP-N-acetylmuramate--L-alanine ligase (EC 6.3.2.8). Genes: murC (Sked_22790, D1BIL7)
  UDP-N-acetyl-alpha-D-muramate + L-alanine + ATP = UDP-N-acetyl-alpha-D-muramoyl-L-alanine + ADP + phosphate + H(+) [RHEA:23372]
Member: UDP-N-acetylmuramoyl-tripeptide--D-alanyl-D-alanine ligase (EC 6.3.2.10). Genes: murF (Sked_22840, D1BIM2)
  D-alanyl-D-alanine + UDP-N-acetyl-alpha-D-muramoyl-L-alanyl-gamma-D-glutamyl-meso-2,6-diaminopimelate + ATP = UDP-N-acetyl-alpha-D-muramoyl-L-alanyl-gamma-D-glutamyl-meso-2,6-diaminopimeloyl-D-alanyl-D-alanine + ADP + phosphate + H(+) [RHEA:28374]
Member: phospho-N-acetylmuramoyl-pentapeptide-transferase (EC 2.7.8.13). Genes: mraY (Sked_22830, D1BIM1), mraY (Sked_04570, D1BKE4)
  UDP-N-acetyl-alpha-D-muramoyl-L-alanyl-gamma-D-glutamyl-meso-2,6-diaminopimeloyl-D-alanyl-D-alanine + di-trans,octa-cis-undecaprenyl phosphate = di-trans,octa-cis-undecaprenyl diphospho-N-acetyl-alpha-D-muramoyl-L-alanyl-D-glutamyl-meso-2,6-diaminopimeloyl-D-alanyl-D-alanine + UMP [RHEA:28386]
Member: undecaprenyldiphospho-muramoylpentapeptide beta-N-acetylglucosaminyltransferase (EC 2.4.1.227). Genes: murG (Sked_22800, D1BIL8)
  di-trans,octa-cis-undecaprenyl diphospho-N-acetyl-alpha-D-muramoyl-L-alanyl-D-glutamyl-meso-2,6-diaminopimeloyl-D-alanyl-D-alanine + UDP-N-acetyl-alpha-D-glucosamine = di-trans,octa-cis-undecaprenyl diphospho-[N-acetyl-alpha-D-glucosaminyl-(1->4)]-N-acetyl-alpha-D-muramoyl-L-alanyl-D-glutamyl-meso-2,6-diaminopimeloyl-D-alanyl-D-alanine + UDP + H(+) [RHEA:31227]
Other members. Genes: murE (Sked_22850, D1BIM3)

Pathway: peptidoglycan biosynthesis (cell wall biogenesis) in Sanguibacter keddieii DSM 10542.
